Organism: Rattus norvegicus (translated from human by orthology)

Regulation collected from pathway and interaction resources:
1. Axl acts on [this gene product] [Cellinker, Wojtowicz2020; PMID 32822567]
2. Epha7 (Ephrin type-A receptor 7) acts on [this gene product] [Cellinker; PMID 32589946]
3. Fcamr acts on [this gene product] [Cellinker, Wojtowicz2020; PMID 32822567]
4. Fcgr1a acts on [this gene product] [Cellinker, Wojtowicz2020; PMID 32822567]
5. Il1rapl1 acts on [this gene product] [Cellinker, Wojtowicz2020; PMID 32822567]
6. Lyn (Tyrosine-protein kinase Lyn) acts on [this gene product] [HPRD, PhosphoPoint; PMID 10327049]
7. Binding partners, no direction known: A0A0G2K4N8 [HPRD, SPIKE; PMID 14667819, 17145710]; A0A8I6GI01 [HPRD, NetPath, SPIKE, Wang; PMID 10327049, 11812650]; Ptpn6 [HPRD, InnateDB, Lit-BM-17, MPPI, NetPath, SPIKE, Wang; PMID 10660620, 10903717, 9632768, 11171044, 11328818, 11812650, 17145710]

Target: LOC100910497
Identifier: F1M5V8